Organism: Selaginella moellendorffii
Source: MapMan bin assignment (PLAZA 5.0)

Genes assigned to this bin (1):
- SMO143G0120

MapMan bin: RNA biosynthesis > RNA polymerase II-dependent transcription > transcription co-activation > MEDIATOR complex > head module > component MED6
Identifier: 15.3.4.4.1.1
Parent bin: RNA biosynthesis > RNA polymerase II-dependent transcription > transcription co-activation > MEDIATOR complex > head module
